Peptidoglycan recycling in Parvularcula bermudensis HTCC2503

Class: Cell wall biogenesis. Proteins placed by automatic annotation (unreviewed entries).

Member: anhydro-N-acetylmuramic acid kinase (EC 2.7.1.170). Genes: anmK (PB2503_11874, E0TDX0)
  1,6-anhydro-N-acetyl-beta-muramate + ATP + H2O = N-acetyl-D-muramate 6-phosphate + ADP + H(+) [RHEA:24952]
